A KEGG organism pathway
Organism: Vibrio spartinae (Prokaryotes > Bacteria > other Gammaproteobacteria > Vibrio)
Projected from a reference pathway through KEGG orthologs, so not all of it need apply to this organism.

[Reactions]
  L-Tryptophan => Indole. L-Tryptophan + H2O <=> Indole + Pyruvate + Ammonia (R00673, EC 4.1.99.1). Catalysed by tryptophanase: tnaA (Vspart_01120).
  3-Hydroxyanthranilate => Cinnavalininate. 2 3-Hydroxyanthranilate + 4 Oxygen <=> Cinnavalininate + 2 Superoxide + 2 Hydrogen peroxide + 2 H+ (R02670, EC 1.11.1.21). Catalysed by catalase-peroxidase: katG (Vspart_00909).
  (Indol-3-yl)acetamide => Indole-3-acetate. (Indol-3-yl)acetamide + H2O <=> Indole-3-acetate + Ammonia (R03096, EC 3.5.1.4). Catalysed by amidase: atzE (Vspart_04151).
  2-Oxoadipate => Glutaryl-CoA. 2-Oxoadipate + CoA + NAD+ <=> Glutaryl-CoA + CO2 + NADH + H+ (R01933, EC 1.2.1.-). Catalysed by dihydrolipoyl dehydrogenase: lpdA (Vspart_00561); 2-oxoglutarate dehydrogenase E2 component (dihydrolipoamide succinyltransferase): sucB (Vspart_02349).
  Crotonoyl-CoA => (S)-3-Hydroxybutanoyl-CoA. (S)-3-Hydroxybutanoyl-CoA <=> Crotonoyl-CoA + H2O (R03026, EC 4.2.1.17). Catalysed by 3-hydroxyacyl-CoA dehydrogenase / enoyl-CoA hydratase / 3-hydroxybutyryl-CoA epimerase: fadJ (Vspart_01061); 3-hydroxyacyl-CoA dehydrogenase / enoyl-CoA hydratase / 3-hydroxybutyryl-CoA epimerase / enoyl-CoA isomerase: fadB (Vspart_03422).
  (S)-3-Hydroxybutanoyl-CoA => Acetoacetyl-CoA. (S)-3-Hydroxybutanoyl-CoA + NAD+ <=> Acetoacetyl-CoA + NADH + H+ (R01975, EC 1.1.1.35). Catalysed by 3-hydroxyacyl-CoA dehydrogenase / enoyl-CoA hydratase / 3-hydroxybutyryl-CoA epimerase: fadJ; 3-hydroxyacyl-CoA dehydrogenase / enoyl-CoA hydratase / 3-hydroxybutyryl-CoA epimerase / enoyl-CoA isomerase: fadB.
  Acetoacetyl-CoA => Acetyl-CoA. 2 Acetyl-CoA <=> CoA + Acetoacetyl-CoA (R00238, EC 2.3.1.9). Catalysed by acetyl-CoA C-acetyltransferase: thlA (Vspart_03886).

[Compounds on the reference map, across all species]
Acetyl-CoA; L-Tryptophan; Anthranilate; 2-Oxoadipate; L-Kynurenine; Indolepyruvate; Acetoacetyl-CoA; Tryptamine; Indole; Glutaryl-CoA; 3-Hydroxyanthranilate; Indole-3-acetaldehyde; 5-Hydroxy-L-tryptophan; Serotonin; Crotonoyl-CoA; Indole-3-acetate; Indole-3-ethanol; N-Acetylserotonin; 7,8-Dihydroxykynurenate; (S)-3-Hydroxybutanoyl-CoA; 7,8-Dihydro-7,8-dihydroxykynurenate; 4-(2-Aminophenyl)-2,4-dioxobutanoate; Melatonin; 4-Hydroxy-2-quinolinecarboxylic acid; 2-Aminophenol; 2-Aminophenoxazin-3-one; N-Acetylisatin; 2-Aminomuconate; N-Acetylindoxyl; Xanthurenic acid; (Indol-3-yl)acetamide; L-Formylkynurenine; 2,3-Dihydroxyindole; Indole-3-acetaldehyde oxime; 3-Indoleacetonitrile; 3-Hydroxy-L-kynurenine; (Indol-3-yl)glycolaldehyde; gamma-Oxalocrotonate; 2-Formylaminobenzaldehyde; Quinolinate; 2-Aminomuconate semialdehyde; 2-Amino-3-carboxymuconate semialdehyde; 5-Hydroxyindoleacetaldehyde; 5-Hydroxyindoleacetate; 3-Hydroxykynurenamine; 4,8-Dihydroxyquinoline; 5-Hydroxykynurenamine; 4,6-Dihydroxyquinoline; Cinnavalininate; 5-(3'-Carboxy-3'-oxopropenyl)-4,6-dihydroxypicolinate; Formyl-N-acetyl-5-methoxykynurenamine; 6-Hydroxymelatonin; 3-Methylindolepyruvate; 4-(2-Amino-3-hydroxyphenyl)-2,4-dioxobutanoate; 5-Hydroxyindolepyruvate; Formyl-5-hydroxykynurenamine; 5-Hydroxy-N-formylkynurenine; 5-Hydroxykynurenine; 4-(2-Amino-5-hydroxyphenyl)-2,4-dioxobutanoate; Formylanthranilate; 5-(2'-Formylethyl)-4,6-dihydroxypicolinate; 5-(2'-Carboxyethyl)-4,6-dihydroxypicolinate; 5-(3'-Carboxy-3'-oxopropyl)-4,6-dihydroxypicolinate; Indoxyl; 5-Methoxytryptamine; 5-Methoxyindoleacetate; 6-Hydroxykynurenate; 8-Methoxykynurenate; 3-Methoxyanthranilate; 5-Hydroxyindoleacetylglycine; 3-Methyldioxyindole; 2-Formaminobenzoylacetate; Glucobrassicin; N-Methylserotonin; N-Methyltryptamine; Skatole; Picolinic acid; Indolylmethylthiohydroximate; Indolylmethyl-desulfoglucosinolate; S-(Indolylmethylthiohydroximoyl)-L-cysteine; N-Hydroxyl-tryptamine; (R)-(Indol-3-yl)lactate; 2-Oxoindole-3-acetate

Name of this pathway: Tryptophan metabolism - Vibrio spartinae
KEGG pathway vsr00380
Class: Metabolism > Amino acid metabolism

[Related pathways]
  Glycolysis / Gluconeogenesis; Benzoate degradation; Phenylalanine, tyrosine and tryptophan biosynthesis; Aminobenzoate degradation; Nicotinate and nicotinamide metabolism
